# Cysteine and methionine metabolism - Candidatus Nitrospira neomarina
KEGG pathway nneo00270
Organism: Candidatus Nitrospira neomarina (Prokaryotes > Bacteria > Nitrospirota > Nitrospira)
Genes are placed on KEGG's reference pathway by orthology. The organism may not use every step.
Class: Metabolism > Amino acid metabolism

Cysteine and methionine are sulfur-containing amino acids. Cysteine is synthesized from serine through different pathways in different organism groups. In bacteria and plants, cysteine is converted from serine (via acetylserine) by transfer of hydrogen sulfide. In animals, methionine-derived homocysteine is used as sulfur source and its condensation product with serine (cystathionine) is converted to cysteine. Cysteine is metabolized to pyruvate in multiple routes. Methionine is an essential amino acid, which animals cannot synthesize. In bacteria and plants, methionine is synthesized from aspartate. S-Adenosylmethionine (SAM), synthesized from methionine and ATP, is a methyl group donor in many important transfer reactions including DNA methylation for regulation of gene expression. SAM may also be used to regenerate methionine in the methionine salvage pathway.

[Cysteine biosynthesis, serine => cysteine (module M00021, complete in this genome)]
1) L-Serine <=> O-Acetyl-L-serine. L-Serine + Acetyl-CoA <=> O-Acetyl-L-serine + CoA (R00586, EC 2.3.1.30). Catalysed by serine O-acetyltransferase: cysE (PQG83_03860).
2) O-Acetyl-L-serine + Hydrogen sulfide => L-Cysteine. O-Acetyl-L-serine + Hydrogen sulfide <=> L-Cysteine + Acetate (R00897, EC 2.5.1.47). Catalysed by cysteine synthase: cysK (PQG83_06730).

[Methionine biosynthesis, aspartate => homoserine => methionine (module M00017, partly present)]
1) L-Aspartate => 4-Phospho-L-aspartate. ATP + L-Aspartate <=> ADP + 4-Phospho-L-aspartate (R00480, EC 2.7.2.4). Catalysed by aspartate kinase: PQG83_12400.
2) 4-Phospho-L-aspartate => L-Aspartate 4-semialdehyde. L-Aspartate 4-semialdehyde + Orthophosphate + NADP+ <=> 4-Phospho-L-aspartate + NADPH + H+ (R02291, EC 1.2.1.11). Catalysed by aspartate-semialdehyde dehydrogenase: PQG83_20175.
3) L-Aspartate 4-semialdehyde <=> L-Homoserine. L-Homoserine + NAD+ <=> L-Aspartate 4-semialdehyde + NADH + H+ (R01773, EC 1.1.1.3). Catalysed by homoserine dehydrogenase: PQG83_12415. Alternatively: L-Homoserine + NADP+ <=> L-Aspartate 4-semialdehyde + NADPH + H+ (R01775, EC 1.1.1.3). Catalysed by homoserine dehydrogenase: PQG83_12415.
4) L-Homoserine <=> O-Succinyl-L-homoserine. Reaction R01777. No gene is listed for this step.
5) O-Succinyl-L-homoserine => L-Cystathionine. Reaction R03260. No gene is listed for this step.
6) From the product of step 3: L-Homoserine => O-Phospho-L-homoserine. Reaction R01771. No gene is listed for this step.
7) O-Phospho-L-homoserine => L-Cystathionine. Reaction R13363. No gene is listed for this step.
8) L-Cystathionine => L-Homocysteine. Reaction R01286. No gene is listed for this step.
9) L-Homocysteine => L-Methionine. 5-Methyltetrahydrofolate + L-Homocysteine <=> Tetrahydrofolate + L-Methionine (R00946, EC 2.1.1.13). Catalysed by 5-methyltetrahydrofolate--homocysteine methyltransferase: metH (PQG83_04460).

[Methionine degradation (module M00035, partly present)]
1) L-Methionine => S-Adenosyl-L-methionine. Orthophosphate + Diphosphate + S-Adenosyl-L-methionine <=> ATP + L-Methionine + H2O (R00177, EC 2.5.1.6). Catalysed by S-adenosylmethionine synthetase: PQG83_00480, metK (PQG83_14815).
2) S-Adenosyl-L-methionine => S-Adenosyl-L-homocysteine. Reaction R04858. No gene is listed for this step.
3) S-Adenosyl-L-homocysteine => L-Homocysteine. S-Adenosyl-L-homocysteine + H2O <=> Adenosine + L-Homocysteine (R00192, EC 3.13.2.1). Catalysed by adenosylhomocysteinase: ahcY (PQG83_14820).
4) L-Serine + L-Homocysteine => L-Cystathionine. Reaction R01290. No gene is listed for this step.

[Further reactions]
* 5'-Methylthioadenosine => 5-Methylthio-D-ribose. 5'-Methylthioadenosine + H2O <=> Adenine + 5-Methylthio-D-ribose (R01401, EC 3.2.2.9). Catalysed by adenosylhomocysteine nucleosidase: PQG83_17415.
* 5'-Methylthioadenosine => S-Methyl-5-thio-D-ribose 1-phosphate. 5'-Methylthioadenosine + Orthophosphate <=> Adenine + S-Methyl-5-thio-D-ribose 1-phosphate (R01402, EC 2.4.2.28). Catalysed by 5'-methylthioadenosine phosphorylase: mtnP (PQG83_14095); purine-nucleoside/S-methyl-5'-thioadenosine phosphorylase / adenosine deaminase: pgeF (PQG83_17715).
* S-Methyl-5-thio-D-ribose 1-phosphate <=> S-Methyl-5-thio-D-ribulose 1-phosphate (R04420, EC 5.3.1.23). Catalysed by methylthioribose-1-phosphate isomerase: mtnA (PQG83_06190).
* S-Adenosyl-L-homocysteine => S-Ribosyl-L-homocysteine. S-Adenosyl-L-homocysteine + H2O <=> S-Ribosyl-L-homocysteine + Adenine (R00194, EC 3.2.2.9). Catalysed by adenosylhomocysteine nucleosidase: PQG83_17415.
* 2-Oxobutanoate <=> (S)-2-Aminobutanoate. (S)-2-Aminobutanoate + 2-Oxoglutarate <=> 2-Oxobutanoate + L-Glutamate (R10991, EC 2.6.1.42). Catalysed by branched-chain amino acid aminotransferase: PQG83_12960, PQG83_18915.
* 3-Sulfino-L-alanine => 3-Sulfinylpyruvate. 3-Sulfino-L-alanine + 2-Oxoglutarate <=> 3-Sulfinylpyruvate + L-Glutamate (R02619, EC 2.6.1.1). Catalysed by aspartate aminotransferase: PQG83_06020.
* L-Cysteine <=> Mercaptopyruvate. L-Cysteine + 2-Oxoglutarate <=> Mercaptopyruvate + Glutamate (R00896, EC 2.6.1.1). Catalysed by aspartate aminotransferase: PQG83_06020.
* L-Cysteate <=> 3-Sulfopyruvate. L-Cysteate + 2-Oxoglutarate <=> 3-Sulfopyruvate + L-Glutamate (R02433, EC 2.6.1.1). Catalysed by aspartate aminotransferase: PQG83_06020.
* O-Phospho-L-serine <=> 3-Phosphonooxypyruvate. O-Phospho-L-serine + 2-Oxoglutarate <=> 3-Phosphonooxypyruvate + L-Glutamate (R04173, EC 2.6.1.52). Catalysed by phosphoserine aminotransferase: serC (PQG83_17375).
* 3-Phosphonooxypyruvate <=> 3-Phospho-D-glycerate. 3-Phospho-D-glycerate + NAD+ <=> 3-Phosphonooxypyruvate + NADH + H+ (R01513, EC 1.1.1.95). Catalysed by D-3-phosphoglycerate dehydrogenase / 2-oxoglutarate reductase: serA (PQG83_17380).
* O-Phospho-L-serine => L-Cysteine. O-Phospho-L-serine + Hydrogen sulfide <=> L-Cysteine + Orthophosphate (R07274, EC 2.5.1.47). Catalysed by cysteine synthase: cysK.
* (2R)-3-Sulfolactate <=> 3-Sulfopyruvate. (2R)-3-Sulfolactate + NAD+ <=> 3-Sulfopyruvate + NADH + H+ (R07136, EC 1.1.1.37). Catalysed by malate dehydrogenase: mdh (PQG83_12575).

[Compounds on the reference map, across all species]
S-Adenosyl-L-methionine; S-Adenosyl-L-homocysteine; Pyruvate; L-Alanine; L-Aspartate; Glutathione; Sulfate; L-Serine; L-Methionine; Sulfite; L-Cysteine; 2-Oxobutanoate; L-Homocysteine; 5'-Methylthioadenosine; 3-Phospho-D-glycerate; L-Homoserine; Hydrogen sulfide; Methanethiol; L-Aspartate 4-semialdehyde; L-Cystine; L-Cysteate; 3-Sulfino-L-alanine; D-Cysteine; Mercaptopyruvate; O-Acetyl-L-serine; O-Phospho-L-serine; O-Acetyl-L-homoserine; O-Phospho-L-homoserine; O-Succinyl-L-homoserine; S-Adenosylmethioninamine; 4-Methylthio-2-oxobutanoic acid; 1-Aminocyclopropane-1-carboxylate; L-Homocystine; Thiocysteine; Dehydroalanine; L-Cystathionine; (S)-2-Aminobutanoate; L-Methionine S-oxide; 4-Phospho-L-aspartate; 5-Methylthio-D-ribose; N-Formylmethionine; 3-Phosphonooxypyruvate; S-Inosyl-L-homocysteine; S-Ribosyl-L-homocysteine; S-Methyl-5-thio-D-ribose 1-phosphate; S-Methyl-5-thio-D-ribulose 1-phosphate; Nicotianamine; Aminoacyl-L-methionine; S-Glutathionyl-L-cysteine; 3-Sulfinylpyruvate; 3-Sulfopyruvate; 3-Mercaptolactate; S-Sulfo-L-cysteine; Ethylene; 3-(Methylthio)propanoate; Sulfur dioxide; 1-Deoxy-D-xylulose 5-phosphate; HSO3-; (S)-3-Sulfolactate; (2R)-3-Sulfolactate; 1,2-Dihydroxy-5-(methylthio)pent-1-en-3-one; 2,3-Diketo-5-methylthiopentyl-1-phosphate; 2-Hydroxy-3-keto-5-methylthiopentenyl-1-phosphate; N-Acyl-L-homoserine lactone; 5'-S-Methyl-5'-thioinosine; gamma-L-Glutamyl-L-2-aminobutyrate; Ophthalmate; S-Methyl-1-thio-D-xylulose 5-phosphate

[Modules complete in this genome]
* Cysteine biosynthesis, serine => cysteine (M00021)

[Related pathways]
* Glycolysis / Gluconeogenesis; Alanine, aspartate and glutamate metabolism; Glycine, serine and threonine metabolism; Valine, leucine and isoleucine biosynthesis; Taurine and hypotaurine metabolism; Glutathione metabolism; Pyruvate metabolism; Propanoate metabolism; Pantothenate and CoA biosynthesis; Terpenoid backbone biosynthesis; Sulfur metabolism
